Sulfur metabolism in Brevibacterium sandarakinum DSM 22082
Subsystem of EMBL GEMs Brevibacterium sandarakinum DSM 22082, a genome-scale metabolic model of Brevibacterium sandarakinum DSM 22082. It holds 6 reactions and 3 genes.
The model file names no subsystems; reactions are grouped by the subsystem or pathway that their identifiers have in BiGG, VMH, KEGG or MetaCyc, so a group may be only a fragment of its pathway.

reaction | equation | compartment | EC | gene rule | PMID
FMNH2 dependent monooxygenase | Reduced FMN + O2 + Taurine => Aminoacetaldehyde + FMN + H+ + H2O + Sulfite | cytosol | - | - | -
Aminoacetaldehyde oxidation | Aminoacetaldehyde + H2O + NAD+ => Glycine + 2 H+ + NADH | cytosol | - | WP_092103474.1 | -
MSHAMID | H2O + Bimane conjugated mycothiol (mtb) => 1D-myo-inositol 2-deoxy-D-glucopyranoside + Acetyl-cystine-bimane | cytosol | - | WP_092102200.1 | -
Mycothiol synthase | Acetyl-CoA + Cys-1D-myo-inositol 2-deoxy-D-glucopyranoside => CoA + Mycothiol (reduced) | cytosol | - | WP_092106023.1 | -
Metanesulfonate reductase  NADPH2 | 3 H2O + 3 NADP+ + Methanethiol <=> 4 H+ + Methanesulfonate + 3 NADPH | cytosol | 1.8.2.2 | - | -
PAPSSH | H2O + 3'-Phosphoadenylyl sulfate => 2 H+ + Adenosine 3',5'-bisphosphate + Sulfate | cytosol | 3.6.2.2 | - | -

Genes: WP_092103474.1, WP_092102200.1, WP_092106023.1